A KEGG organism pathway
Organism: Gemmatimonas groenlandica (Prokaryotes > Bacteria > Gemmatimonadota > Gemmatimonas)
The steps and any description are KEGG's general ones. This genome's genes are matched to them by orthology.
Only part of this genome's gene assignments is listed here.

Genes
* metH (HKW67_12255): 5-methyltetrahydrofolate--homocysteine methyltransferase [K00548; EC 2.1.1.13]

The pathway described above: Folate transport and metabolism - Gemmatimonas groenlandica
KEGG pathway ggr04981
Class: Organismal Systems > Digestive system
